Organism: Stenotrophomonas chelatiphaga. Proteins placed by automatic annotation (unreviewed entries).

Member: enoyl-[acyl-carrier-protein] reductase (NADH) (EC 1.3.1.9); trans-2-enoyl-CoA reductase (NAD(+)) (EC 1.3.1.44). Genes: fabV (ABB28_09985, A0A0R0D8S1)
  a 2,3-saturated acyl-[ACP] + NAD(+) = a (2E)-enoyl-[ACP] + NADH + H(+) [RHEA:10240]
  a 2,3-saturated acyl-CoA + NAD(+) = a (2E)-enoyl-CoA + NADH + H(+) [RHEA:18177]
Member: beta-ketoacyl-[acyl-carrier-protein] synthase III (EC 2.3.1.180). Genes: fabH (ABB28_01635, A0A0R0DGC2)
  malonyl-[ACP] + acetyl-CoA + H(+) = 3-oxobutanoyl-[ACP] + CO2 + CoA [RHEA:12080]
Member: 3-hydroxyacyl-[acyl-carrier-protein] dehydratase (EC 4.2.1.59); trans-2-decenoyl-[acyl-carrier-protein] isomerase (EC 5.3.3.14). Genes: fabA (ABB28_06745, A0A0R0DBR1)
  a (3R)-hydroxyacyl-[ACP] = a (2E)-enoyl-[ACP] + H2O [RHEA:13097]
  (3R)-hydroxydecanoyl-[ACP] = (2E)-decenoyl-[ACP] + H2O [RHEA:41860]
  (2E)-decenoyl-[ACP] = (3Z)-decenoyl-[ACP] [RHEA:23568]
Member: 3-oxoacyl-[acyl-carrier-protein] reductase (EC 1.1.1.100). Genes: fabG (ABB28_01620, A0A0R0D4U0)
  a (3R)-hydroxyacyl-[ACP] + NADP(+) = a 3-oxoacyl-[ACP] + NADPH + H(+) [RHEA:17397]
Member: beta-ketoacyl-[acyl-carrier-protein] synthase I (EC 2.3.1.41). Genes: ABB28_06740 (A0A0R0D8A8)
  a fatty acyl-[ACP] + malonyl-[ACP] + H(+) = a 3-oxoacyl-[ACP] + holo-[ACP] + CO2 [RHEA:22836]
  (3Z)-decenoyl-[ACP] + malonyl-[ACP] + H(+) = 3-oxo-(5Z)-dodecenoyl-[ACP] + holo-[ACP] + CO2 [RHEA:54940]
Member: beta-ketoacyl-[acyl-carrier-protein] synthase I (EC 2.3.1.41); beta-ketoacyl-[acyl-carrier-protein] synthase II (EC 2.3.1.179). Genes: ABB28_01610 (A0A0R0DFP6)
  a fatty acyl-[ACP] + malonyl-[ACP] + H(+) = a 3-oxoacyl-[ACP] + holo-[ACP] + CO2 [RHEA:22836]
  (9Z)-hexadecenoyl-[ACP] + malonyl-[ACP] + H(+) = 3-oxo-(11Z)-octadecenoyl-[ACP] + holo-[ACP] + CO2 [RHEA:55040]
Other members. Genes: ABB28_04180 (A0A0R0D2Q6), ABB28_02725 (A0A0R0D5C4), acpP (ABB28_01615, A0A0R0D676), ABB28_00035 (A0A0R0D6J1), ABB28_02710 (A0A0R0DH01)

Pathway: fatty acid biosynthesis (lipid metabolism) in Stenotrophomonas chelatiphaga.
